Organism: Deinococcus marmoris. Proteins placed by automatic annotation (unreviewed entries).

Member: tRNA-guanosine(34) preQ1 transglycosylase (EC 2.4.2.29). Genes: tgt (BOO71_0004021, A0A1U7P1G0)
  7-aminomethyl-7-carbaguanine + guanosine(34) in tRNA = 7-aminomethyl-7-carbaguanosine(34) in tRNA + guanine [RHEA:24104]
Member: S-adenosylmethionine:tRNA ribosyltransferase-isomerase (EC 2.4.99.17). Genes: queA (BOO71_0009805, A0A1U7NVR8)
  7-aminomethyl-7-carbaguanosine(34) in tRNA + S-adenosyl-L-methionine = epoxyqueuosine(34) in tRNA + adenine + L-methionine + 2 H(+) [RHEA:32155]

Pathway: tRNA-queuosine biosynthesis (trna modification) in Deinococcus marmoris.
